Pathway: Glyoxylate and dicarboxylate metabolism - Leptotrichia rugosa
KEGG pathway lrug00630
Organism: Leptotrichia rugosa (Prokaryotes > Bacteria > Fusobacteriota > Leptotrichia)
Projected from a reference pathway through KEGG orthologs, so not all of it need apply to this organism.
Only part of this genome's gene assignments is listed here.
Class: Metabolism > Carbohydrate metabolism

Reactions:
* Glycine => L-Serine. 5,10-Methylenetetrahydrofolate + Glycine + H2O <=> Tetrahydrofolate + L-Serine (R00945, EC 2.1.2.1). Catalysed by glycine hydroxymethyltransferase: glyA (AB8B22_03910).
* Ethylene glycol <=> Glycolaldehyde. Ethylene glycol + NAD+ <=> Glycolaldehyde + NADH + H+ (R01781, EC 1.1.1.77). Catalysed by lactaldehyde reductase: fucO (AB8B22_00550).
